A KEGG organism pathway
Organism: Citrobacter sedlakii (Prokaryotes > Bacteria > Enterobacteria > Citrobacter)
Derived from the reference map by orthology, which does not show that the pathway is active here.

Genes
- dnaK (JY391_18265): molecular chaperone DnaK [K04043]
- groL (JY391_20070): chaperonin GroEL [K04077; EC 5.6.1.7]
- htpG (JY391_16265): molecular chaperone HtpG [K04079]
- JY391_10040: gamma-glutamylcyclotransferase [K07232; EC 4.3.2.7]

Name of this pathway: Integrated stress response (ISR) signaling pathway - Citrobacter sedlakii
KEGG pathway csed04156
Class: Cellular Processes > Cell growth and death
